MapMan bin: Cytoskeleton organisation > microtubular network > Kinesin microtubule-based motor protein activities
Species: Setaria viridis
Database: MapMan bin assignment (PLAZA 5.0)
Identifier: 20.1.3
Parent bin: Cytoskeleton organisation > microtubular network
Child terms with annotated genes: Cytoskeleton organisation > microtubular network > Kinesin microtubule-based motor protein activities > motor protein (Kinesin-1) (1); Cytoskeleton organisation > microtubular network > Kinesin microtubule-based motor protein activities > motor protein (Kinesin-12) (6); Cytoskeleton organisation > microtubular network > Kinesin microtubule-based motor protein activities > motor protein (Kinesin-13) (4); Cytoskeleton organisation > microtubular network > Kinesin microtubule-based motor protein activities > motor protein (Kinesin-14) (18); Cytoskeleton organisation > microtubular network > Kinesin microtubule-based motor protein activities > motor protein (Kinesin-U) (2); Cytoskeleton organisation > microtubular network > Kinesin microtubule-based motor protein activities > motor protein (Kinesin-4) (2); Cytoskeleton organisation > microtubular network > Kinesin microtubule-based motor protein activities > motor protein (Kinesin-5) (4); Cytoskeleton organisation > microtubular network > Kinesin microtubule-based motor protein activities > motor protein (Kinesin-6) (1); Cytoskeleton organisation > microtubular network > Kinesin microtubule-based motor protein activities > motor protein (Kinesin-7) (10); Cytoskeleton organisation > microtubular network > Kinesin microtubule-based motor protein activities > motor protein (Kinesin-8) (2); Cytoskeleton organisation > microtubular network > Kinesin microtubule-based motor protein activities > motor protein (Kinesin-10) (3)

Cytoskeleton organisation > microtubular network > Kinesin microtubule-based motor protein activities > motor protein (Kinesin-1) (1):
LOC117859639

Cytoskeleton organisation > microtubular network > Kinesin microtubule-based motor protein activities > motor protein (Kinesin-12) (6):
- LOC117836189 (kinesin-like protein KIN-12C)
- LOC117837882 (kinesin-like protein KIN-12G)
- LOC117844868 (kinesin-like protein KIN-12E)
- LOC117847968 (kinesin-like protein KIN-12F)
- LOC117863160 (kinesin-like protein KIN-12G)
- LOC117864421 (kinesin-like protein KIN-12A)

Cytoskeleton organisation > microtubular network > Kinesin microtubule-based motor protein activities > motor protein (Kinesin-13) (4):
LOC117852274 LOC117858089 LOC117865413 LOC117854664

Cytoskeleton organisation > microtubular network > Kinesin microtubule-based motor protein activities > motor protein (Kinesin-14) (18):
- LOC117864344 (kinesin-like protein KIN-14F)
- LOC117856752 (kinesin-like protein KIN-14C)
- LOC117851588 (kinesin-like protein KIN-14M)
- LOC117864058 (kinesin-like protein KIN-14H)
- LOC117841902 (kinesin-like protein KIN-14D)
- LOC117848626 (kinesin-like protein KIN-14K)
- LOC117838023 (kinesin-like protein KIN-14E)
- LOC117848942 (kinesin-like protein KIN-14Q)
- LOC117834640 (kinesin-like protein KIN-14P)
- LOC117837650 (kinesin-like protein KIN-14F)
- LOC117855613 (kinesin-like protein KIN-14A)
- LOC117846883 (kinesin-like protein KIN-14R)
- LOC117847348 (kinesin-like protein KIN-14J)
- LOC117833563 (kinesin-like protein KIN-14O)
- LOC117857832 (kinesin-like protein KIN-14B)
- Sevir.2G000700
- LOC117854027 (kinesin-like protein KIN-14L)
- LOC117847400 (kinesin-like protein KIN-14I)

Cytoskeleton organisation > microtubular network > Kinesin microtubule-based motor protein activities > motor protein (Kinesin-U) (2):
LOC117837369 LOC117852330

Cytoskeleton organisation > microtubular network > Kinesin microtubule-based motor protein activities > motor protein (Kinesin-4) (2):
- LOC117846107 (kinesin-like protein KIN-4A)
- LOC117837687 (kinesin-like protein KIN-4C)

Cytoskeleton organisation > microtubular network > Kinesin microtubule-based motor protein activities > motor protein (Kinesin-5) (4):
- LOC117839504 (kinesin-like protein KIN-5A)
- LOC117840430 (kinesin-like protein KIN-5B)
- LOC117849585 (kinesin-like protein KIN-5A)
- LOC117860000 (kinesin-like protein KIN-5C)

Cytoskeleton organisation > microtubular network > Kinesin microtubule-based motor protein activities > motor protein (Kinesin-6) (1):
- LOC117837713 (kinesin-like protein KIN-6)

Cytoskeleton organisation > microtubular network > Kinesin microtubule-based motor protein activities > motor protein (Kinesin-7) (10):
LOC117846633, LOC117859552, LOC117864032, LOC117836449, LOC117857859, Sevir.7G192900, LOC117834070, LOC117839899, LOC117864270, LOC117845080

Cytoskeleton organisation > microtubular network > Kinesin microtubule-based motor protein activities > motor protein (Kinesin-8) (2):
- LOC117837699 (kinesin-like protein KIN-8B)
- LOC117859034 (kinesin-like protein KIN-8A)

Cytoskeleton organisation > microtubular network > Kinesin microtubule-based motor protein activities > motor protein (Kinesin-10) (3):
LOC117851046, LOC117848651, LOC117841496
